A KEGG organism pathway
Organism: Paenibacillus psychroresistens (Prokaryotes > Bacteria > Bacilli > Paenibacillus)
Genes are placed on KEGG's reference pathway by orthology. The organism may not use every step.

Reactions:
- Acrylic acid => Propenoyl-CoA. Acetyl-CoA + Acrylic acid <=> Acetate + Propenoyl-CoA (R05509, EC 2.8.3.12). Catalysed by glutaconate CoA-transferase, subunit A: EHS13_09315; glutaconate CoA-transferase, subunit B: EHS13_09320.
- Acrylamide => Acrylic acid. Acrylic acid + Ammonia <=> Acrylamide + H2O (R05551, EC 3.5.1.4). Catalysed by amidase: EHS13_21565, EHS13_26275, EHS13_27330, EHS13_32070.
- 3-Vinylcatechol => 2-Hydroxy-6-oxoocta-2,4,7-trienoate. 3-Vinylcatechol + Oxygen <=> 2-Hydroxy-6-oxoocta-2,4,7-trienoate (R05404, EC 1.13.11.2). Catalysed by catechol 2,3-dioxygenase: EHS13_32485.
- 2-Phenylacetamide => Phenylacetic acid. 2-Phenylacetamide + H2O <=> Phenylacetic acid + Ammonia (R02540, EC 3.5.1.4). Catalysed by amidase: EHS13_21565, EHS13_26275, EHS13_27330, EHS13_32070.

Compounds on the reference map, across all species:
Fumarate; Acetoacetate; (S)-Lactate; Acrylic acid; Homogentisate; 2-Hydroxy-2,4-pentadienoate; Phenylacetaldehyde; Lactoyl-CoA; Propenoyl-CoA; 4-Maleylacetoacetate; 4-Fumarylacetoacetate; Acrylamide; Acrylonitrile; 2-Phenylacetamide; 3-Hydroxyphenylacetate; 2-Hydroxyphenylacetate; Styrene; Styrene-cis-2,3-dihydrodiol; 3-Vinylcatechol; Phenylacetic acid; 2-Hydroxy-6-oxoocta-2,4,7-trienoate; Phenylacetonitrile; (Z)-Phenylacetaldehyde oxime; (S)-2-Phenyloxirane

The pathway described above: Styrene degradation - Paenibacillus psychroresistens
KEGG pathway ppsc00643
Class: Metabolism > Xenobiotics biodegradation and metabolism

Related pathways:
- Citrate cycle (TCA cycle); Phenylalanine metabolism; Benzoate degradation; Pyruvate metabolism; Propanoate metabolism
